A KEGG organism pathway
Organism: Streptomyces olivoreticuli (Prokaryotes > Bacteria > Actinomycetota > Streptomyces)
Genes are placed on KEGG's reference pathway by orthology. The organism may not use every step.

Reactions
  D-Glucose => D-Glucose 6-phosphate. ATP + D-Glucose <=> ADP + D-Glucose 6-phosphate (R00299, EC 2.7.1.2). Catalysed by glucokinase: QZH56_02760, QZH56_05910, QZH56_13405, QZH56_26795.
  D-Glucose 6-phosphate => 2-Deoxy-scyllo-inosose. D-Glucose 6-phosphate <=> 2-Deoxy-scyllo-inosose + Orthophosphate (R08617, EC 4.2.3.124). Catalysed by 2-deoxy-scyllo-inosose synthase: QZH56_04570.
  2-Deoxy-scyllo-inosamine => 3-Amino-2,3-dideoxy-scyllo-inosose. 2-Deoxy-scyllo-inosamine + NAD+ <=> 3-Amino-2,3-dideoxy-scyllo-inosose + NADH + H+ (R08892, EC 1.1.1.329). Catalysed by 2-deoxy-scyllo-inosamine dehydrogenase: QZH56_04530.
  2-Deoxy-scyllo-inosamine => 3-Amino-2,3-dideoxy-scyllo-inosose. 2-Deoxy-scyllo-inosamine + NADP+ <=> 3-Amino-2,3-dideoxy-scyllo-inosose + NADPH + H+ (R10130, EC 1.1.1.329). Catalysed by 2-deoxy-scyllo-inosamine dehydrogenase: QZH56_04530.

Name of this pathway: Neomycin, kanamycin and gentamicin biosynthesis - Streptomyces olivoreticuli
KEGG pathway sov00524
Class: Metabolism > Biosynthesis of other secondary metabolites
